A KEGG organism pathway
Organism: Guyparkeria halophila (Prokaryotes > Bacteria > other Gammaproteobacteria > Guyparkeria)
The steps and any description are KEGG's general ones. This genome's genes are matched to them by orthology.

Reaction sequence 1
1. Acetyl-[acyl-carrier protein] + Malonyl-[acyl-carrier protein] => Acetoacetyl-[acp]. Acetyl-[acyl-carrier protein] + Malonyl-[acyl-carrier protein] <=> Acetoacetyl-[acp] + CO2 + Acyl-carrier protein (R04355, EC 2.3.1.179, 2.3.1.41). Catalysed by 3-oxoacyl-[acyl-carrier-protein] synthase I: fabB (GM160_05210), GM160_05470; 3-oxoacyl-[acyl-carrier-protein] synthase II: fabF (GM160_03435), GM160_05530.
2. Acetoacetyl-[acp] <=> (3R)-3-Hydroxybutanoyl-[acyl-carrier protein]. (3R)-3-Hydroxybutanoyl-[acyl-carrier protein] + NADP+ <=> Acetoacetyl-[acp] + NADPH + H+ (R04533, EC 1.1.1.100). Catalysed by 3-oxoacyl-[acyl-carrier protein] reductase: fabG (GM160_03425), fabG (GM160_05480).
3. (3R)-3-Hydroxybutanoyl-[acyl-carrier protein] <=> But-2-enoyl-[acyl-carrier protein]. (3R)-3-Hydroxybutanoyl-[acyl-carrier protein] <=> But-2-enoyl-[acyl-carrier protein] + H2O (R04428, EC 4.2.1.59). Catalysed by 3-hydroxyacyl-[acyl-carrier protein] dehydratase / trans-2-decenoyl-[acyl-carrier protein] isomerase: fabA (GM160_05215); 3-hydroxyacyl-[acyl-carrier-protein] dehydratase: GM160_05510, fabZ (GM160_09030).
4. But-2-enoyl-[acyl-carrier protein] <=> Butyryl-[acp]. Butyryl-[acp] + NAD+ <=> But-2-enoyl-[acyl-carrier protein] + NADH + H+ (R04429, EC 1.3.1.9). Catalysed by enoyl-[acyl-carrier protein] reductase I: GM160_07965. Alternatively: Butyryl-[acp] + NADP+ <=> But-2-enoyl-[acyl-carrier protein] + NADPH + H+ (R04430, EC 1.3.1.10). Catalysed by enoyl-[acyl-carrier protein] reductase I: GM160_07965.
5. Butyryl-[acp] + Malonyl-[acyl-carrier protein] => 3-Oxohexanoyl-[acp]. Butyryl-[acp] + Malonyl-[acyl-carrier protein] <=> 3-Oxohexanoyl-[acp] + CO2 + Acyl-carrier protein (R04952, EC 2.3.1.179, 2.3.1.41). Catalysed by 3-oxoacyl-[acyl-carrier-protein] synthase I: fabB, GM160_05470; 3-oxoacyl-[acyl-carrier-protein] synthase II: fabF, GM160_05530.
6. 3-Oxohexanoyl-[acp] <=> (3R)-3-Hydroxyhexanoyl-[acyl-carrier protein]. (3R)-3-Hydroxyhexanoyl-[acyl-carrier protein] + NADP+ <=> 3-Oxohexanoyl-[acp] + NADPH + H+ (R04953, EC 1.1.1.100). Catalysed by 3-oxoacyl-[acyl-carrier protein] reductase: fabG.
7. (3R)-3-Hydroxyhexanoyl-[acyl-carrier protein] <=> trans-Hex-2-enoyl-[acp]. (3R)-3-Hydroxyhexanoyl-[acyl-carrier protein] <=> trans-Hex-2-enoyl-[acp] + H2O (R04954, EC 4.2.1.59). Catalysed by 3-hydroxyacyl-[acyl-carrier protein] dehydratase / trans-2-decenoyl-[acyl-carrier protein] isomerase: fabA; 3-hydroxyacyl-[acyl-carrier-protein] dehydratase: GM160_05510, fabZ.
8. trans-Hex-2-enoyl-[acp] <=> Hexanoyl-[acp]. Hexanoyl-[acp] + NAD+ <=> trans-Hex-2-enoyl-[acp] + NADH + H+ (R04955, EC 1.3.1.9). Catalysed by enoyl-[acyl-carrier protein] reductase I: GM160_07965. Alternatively: Hexanoyl-[acp] + NADP+ <=> trans-Hex-2-enoyl-[acp] + NADPH + H+ (R04956, EC 1.3.1.10). Catalysed by enoyl-[acyl-carrier protein] reductase I: GM160_07965.
9. Hexanoyl-[acp] + Malonyl-[acyl-carrier protein] => 3-Oxooctanoyl-[acp]. Hexanoyl-[acp] + Malonyl-[acyl-carrier protein] <=> 3-Oxooctanoyl-[acp] + CO2 + Acyl-carrier protein (R04957, EC 2.3.1.179, 2.3.1.41). Catalysed by 3-oxoacyl-[acyl-carrier-protein] synthase I: fabB, GM160_05470; 3-oxoacyl-[acyl-carrier-protein] synthase II: fabF, GM160_05530.
10. 3-Oxooctanoyl-[acp] <=> (3R)-3-Hydroxyoctanoyl-[acyl-carrier protein]. (3R)-3-Hydroxyoctanoyl-[acyl-carrier protein] + NADP+ <=> 3-Oxooctanoyl-[acp] + NADPH + H+ (R04536, EC 1.1.1.100). Catalysed by 3-oxoacyl-[acyl-carrier protein] reductase: fabG.
11. (3R)-3-Hydroxyoctanoyl-[acyl-carrier protein] <=> trans-Oct-2-enoyl-[acp]. (3R)-3-Hydroxyoctanoyl-[acyl-carrier protein] <=> trans-Oct-2-enoyl-[acp] + H2O (R04537, EC 4.2.1.59). Catalysed by 3-hydroxyacyl-[acyl-carrier protein] dehydratase / trans-2-decenoyl-[acyl-carrier protein] isomerase: fabA; 3-hydroxyacyl-[acyl-carrier-protein] dehydratase: GM160_05510, fabZ.
12. trans-Oct-2-enoyl-[acp] <=> Octanoyl-[acp]. Octanoyl-[acp] + NAD+ <=> trans-Oct-2-enoyl-[acp] + NADH + H+ (R04958, EC 1.3.1.9). Catalysed by enoyl-[acyl-carrier protein] reductase I: GM160_07965. Alternatively: Octanoyl-[acp] + NADP+ <=> trans-Oct-2-enoyl-[acp] + NADPH + H+ (R04959, EC 1.3.1.10). Catalysed by enoyl-[acyl-carrier protein] reductase I: GM160_07965.
13. Octanoyl-[acp] + Malonyl-[acyl-carrier protein] => 3-Oxodecanoyl-[acp]. Octanoyl-[acp] + Malonyl-[acyl-carrier protein] <=> 3-Oxodecanoyl-[acp] + CO2 + Acyl-carrier protein (R04960, EC 2.3.1.179, 2.3.1.41). Catalysed by 3-oxoacyl-[acyl-carrier-protein] synthase I: fabB, GM160_05470; 3-oxoacyl-[acyl-carrier-protein] synthase II: fabF, GM160_05530.
14. 3-Oxodecanoyl-[acp] <=> (3R)-3-Hydroxydecanoyl-[acyl-carrier protein]. (3R)-3-Hydroxydecanoyl-[acyl-carrier protein] + NADP+ <=> 3-Oxodecanoyl-[acp] + NADPH (R04534, EC 1.1.1.100). Catalysed by 3-oxoacyl-[acyl-carrier protein] reductase: fabG.
15. (3R)-3-Hydroxydecanoyl-[acyl-carrier protein] <=> trans-Dec-2-enoyl-[acp]. (3R)-3-Hydroxydecanoyl-[acyl-carrier protein] <=> trans-Dec-2-enoyl-[acp] + H2O (R04535, EC 4.2.1.59). Catalysed by 3-hydroxyacyl-[acyl-carrier protein] dehydratase / trans-2-decenoyl-[acyl-carrier protein] isomerase: fabA; 3-hydroxyacyl-[acyl-carrier-protein] dehydratase: GM160_05510, fabZ.
16. trans-Dec-2-enoyl-[acp] <=> Decanoyl-[acp]. Decanoyl-[acp] + NAD+ <=> trans-Dec-2-enoyl-[acp] + NADH + H+ (R04961, EC 1.3.1.9). Catalysed by enoyl-[acyl-carrier protein] reductase I: GM160_07965. Alternatively: Decanoyl-[acp] + NADP+ <=> trans-Dec-2-enoyl-[acp] + NADPH + H+ (R04962, EC 1.3.1.10). Catalysed by enoyl-[acyl-carrier protein] reductase I: GM160_07965.
17. Decanoyl-[acp] + Malonyl-[acyl-carrier protein] => 3-Oxododecanoyl-[acp]. Decanoyl-[acp] + Malonyl-[acyl-carrier protein] <=> 3-Oxododecanoyl-[acp] + CO2 + Acyl-carrier protein (R04963, EC 2.3.1.179, 2.3.1.41). Catalysed by 3-oxoacyl-[acyl-carrier-protein] synthase I: fabB, GM160_05470; 3-oxoacyl-[acyl-carrier-protein] synthase II: fabF, GM160_05530.
18. 3-Oxododecanoyl-[acp] <=> (3R)-3-Hydroxydodecanoyl-[acyl-carrier protein]. (3R)-3-Hydroxydodecanoyl-[acyl-carrier protein] + NADP+ <=> 3-Oxododecanoyl-[acp] + NADPH + H+ (R04964, EC 1.1.1.100). Catalysed by 3-oxoacyl-[acyl-carrier protein] reductase: fabG.
19. (3R)-3-Hydroxydodecanoyl-[acyl-carrier protein] <=> trans-Dodec-2-enoyl-[acp]. (3R)-3-Hydroxydodecanoyl-[acyl-carrier protein] <=> trans-Dodec-2-enoyl-[acp] + H2O (R04965, EC 4.2.1.59). Catalysed by 3-hydroxyacyl-[acyl-carrier protein] dehydratase / trans-2-decenoyl-[acyl-carrier protein] isomerase: fabA; 3-hydroxyacyl-[acyl-carrier-protein] dehydratase: GM160_05510, fabZ.
20. trans-Dodec-2-enoyl-[acp] <=> Dodecanoyl-[acyl-carrier protein]. Dodecanoyl-[acyl-carrier protein] + NAD+ <=> trans-Dodec-2-enoyl-[acp] + NADH + H+ (R04724, EC 1.3.1.9). Catalysed by enoyl-[acyl-carrier protein] reductase I: GM160_07965. Alternatively: Dodecanoyl-[acyl-carrier protein] + NADP+ <=> trans-Dodec-2-enoyl-[acp] + NADPH + H+ (R04725, EC 1.3.1.10). Catalysed by enoyl-[acyl-carrier protein] reductase I: GM160_07965.
21. Dodecanoyl-[acyl-carrier protein] + Malonyl-[acyl-carrier protein] => 3-Oxotetradecanoyl-[acp]. Dodecanoyl-[acyl-carrier protein] + Malonyl-[acyl-carrier protein] <=> 3-Oxotetradecanoyl-[acp] + CO2 + Acyl-carrier protein (R04726, EC 2.3.1.179, 2.3.1.41). Catalysed by 3-oxoacyl-[acyl-carrier-protein] synthase I: fabB, GM160_05470; 3-oxoacyl-[acyl-carrier-protein] synthase II: fabF, GM160_05530.
22. 3-Oxotetradecanoyl-[acp] <=> (3R)-3-Hydroxytetradecanoyl-[acyl-carrier protein]. (3R)-3-Hydroxytetradecanoyl-[acyl-carrier protein] + NADP+ <=> 3-Oxotetradecanoyl-[acp] + NADPH + H+ (R04566, EC 1.1.1.100). Catalysed by 3-oxoacyl-[acyl-carrier protein] reductase: fabG.
23. (3R)-3-Hydroxytetradecanoyl-[acyl-carrier protein] <=> trans-Tetradec-2-enoyl-[acp]. (3R)-3-Hydroxytetradecanoyl-[acyl-carrier protein] <=> trans-Tetradec-2-enoyl-[acp] + H2O (R04568, EC 4.2.1.59). Catalysed by 3-hydroxyacyl-[acyl-carrier protein] dehydratase / trans-2-decenoyl-[acyl-carrier protein] isomerase: fabA; 3-hydroxyacyl-[acyl-carrier-protein] dehydratase: GM160_05510, fabZ.
24. trans-Tetradec-2-enoyl-[acp] <=> Tetradecanoyl-[acp]. Tetradecanoyl-[acp] + NAD+ <=> trans-Tetradec-2-enoyl-[acp] + NADH + H+ (R04966, EC 1.3.1.9). Catalysed by enoyl-[acyl-carrier protein] reductase I: GM160_07965. Alternatively: Tetradecanoyl-[acp] + NADP+ <=> trans-Tetradec-2-enoyl-[acp] + NADPH + H+ (R04967, EC 1.3.1.10). Catalysed by enoyl-[acyl-carrier protein] reductase I: GM160_07965.
25. Tetradecanoyl-[acp] + Malonyl-[acyl-carrier protein] => 3-Oxohexadecanoyl-[acp]. Tetradecanoyl-[acp] + Malonyl-[acyl-carrier protein] <=> 3-Oxohexadecanoyl-[acp] + CO2 + Acyl-carrier protein (R04968, EC 2.3.1.179, 2.3.1.41). Catalysed by 3-oxoacyl-[acyl-carrier-protein] synthase I: fabB, GM160_05470; 3-oxoacyl-[acyl-carrier-protein] synthase II: fabF, GM160_05530.
26. 3-Oxohexadecanoyl-[acp] <=> (3R)-3-Hydroxypalmitoyl-[acyl-carrier protein]. (3R)-3-Hydroxypalmitoyl-[acyl-carrier protein] + NADP+ <=> 3-Oxohexadecanoyl-[acp] + NADPH + H+ (R04543, EC 1.1.1.100). Catalysed by 3-oxoacyl-[acyl-carrier protein] reductase: fabG.
27. (3R)-3-Hydroxypalmitoyl-[acyl-carrier protein] <=> trans-Hexadec-2-enoyl-[acp]. (3R)-3-Hydroxypalmitoyl-[acyl-carrier protein] <=> trans-Hexadec-2-enoyl-[acp] + H2O (R04544, EC 4.2.1.59). Catalysed by 3-hydroxyacyl-[acyl-carrier protein] dehydratase / trans-2-decenoyl-[acyl-carrier protein] isomerase: fabA; 3-hydroxyacyl-[acyl-carrier-protein] dehydratase: GM160_05510, fabZ.
28. trans-Hexadec-2-enoyl-[acp] <=> Hexadecanoyl-[acp]. Hexadecanoyl-[acp] + NAD+ <=> trans-Hexadec-2-enoyl-[acp] + NADH + H+ (R04969, EC 1.3.1.9). Catalysed by enoyl-[acyl-carrier protein] reductase I: GM160_07965. Alternatively: Hexadecanoyl-[acp] + NADP+ <=> trans-Hexadec-2-enoyl-[acp] + NADPH + H+ (R04970, EC 1.3.1.10). Catalysed by enoyl-[acyl-carrier protein] reductase I: GM160_07965.

Reaction sequence 2 (genes listed for only part of it)
1. Acetyl-CoA <=> Malonyl-CoA. ATP + Acetyl-CoA + HCO3- <=> ADP + Orthophosphate + Malonyl-CoA (R00742, EC 6.4.1.2). Catalysed by acetyl-CoA carboxylase, biotin carboxylase subunit: accC (GM160_02820); acetyl-CoA carboxylase carboxyl transferase subunit alpha: GM160_07475; acetyl-CoA carboxylase carboxyl transferase subunit beta: GM160_05400; acetyl-CoA carboxylase biotin carboxyl carrier protein: GM160_02825.
2. Malonyl-CoA => Malonyl-[acyl-carrier protein]. Malonyl-CoA + Acyl-carrier protein <=> CoA + Malonyl-[acyl-carrier protein] (R01626, EC 2.3.1.39). Catalysed by [acyl-carrier-protein] S-malonyltransferase: fabD (GM160_03420).
3. From the substrate of step 1: Acetyl-CoA => Acetyl-[acyl-carrier protein]. Reaction R01624. No gene is listed for this step.
4. Acetyl-[acyl-carrier protein] + Malonyl-[acyl-carrier protein] => Acetoacetyl-[acp]. Reaction R04355 (fabB, GM160_05470, fabF, GM160_05530), as in step 1 of reaction sequence 1.
* Alternative to steps 3-4: Acetyl-CoA + Malonyl-[acyl-carrier protein] => Acetoacetyl-[acp]. Acetyl-CoA + Malonyl-[acyl-carrier protein] <=> Acetoacetyl-[acp] + CoA + CO2 (R10707, EC 2.3.1.180). Catalysed by 3-oxoacyl-[acyl-carrier-protein] synthase III: fabH (GM160_09375).

Further reactions
* Hexadecanoic acid => Palmitoyl-CoA. ATP + Hexadecanoic acid + CoA <=> AMP + Palmitoyl-CoA + Diphosphate (R01280, EC 6.2.1.3). Catalysed by long-chain-fatty-acid---CoA ligase: GM160_03620, GM160_07910.
* Acyl-[acyl-carrier protein] + Malonyl-[acyl-carrier protein] => 3-Oxoacyl-[acyl-carrier protein]. Acyl-[acyl-carrier protein] + Malonyl-[acyl-carrier protein] <=> 3-Oxoacyl-[acyl-carrier protein] + CO2 + Acyl-carrier protein (R02768, EC 2.3.1.179, 2.3.1.41). Catalysed by 3-oxoacyl-[acyl-carrier-protein] synthase I: fabB, GM160_05470; 3-oxoacyl-[acyl-carrier-protein] synthase II: fabF, GM160_05530.
* 3-Oxoacyl-[acyl-carrier protein] <=> (3R)-3-Hydroxyacyl-[acyl-carrier protein]. (3R)-3-Hydroxyacyl-[acyl-carrier protein] + NADP+ <=> 3-Oxoacyl-[acyl-carrier protein] + NADPH + H+ (R02767, EC 1.1.1.100). Catalysed by 3-oxoacyl-[acyl-carrier protein] reductase: fabG.
* (3R)-3-Hydroxyacyl-[acyl-carrier protein] <=> trans-2,3-Dehydroacyl-[acyl-carrier protein]. (3R)-3-Hydroxyacyl-[acyl-carrier protein] <=> trans-2,3-Dehydroacyl-[acyl-carrier protein] + H2O (R10208, EC 4.2.1.59). Catalysed by 3-hydroxyacyl-[acyl-carrier protein] dehydratase / trans-2-decenoyl-[acyl-carrier protein] isomerase: fabA; 3-hydroxyacyl-[acyl-carrier-protein] dehydratase: GM160_05510, fabZ.
* trans-2,3-Dehydroacyl-[acyl-carrier protein] <=> Acyl-[acyl-carrier protein]. Acyl-[acyl-carrier protein] + NAD+ <=> trans-2,3-Dehydroacyl-[acyl-carrier protein] + NADH + H+ (R01403, EC 1.3.1.9). Catalysed by enoyl-[acyl-carrier protein] reductase I: GM160_07965.
* trans-2,3-Dehydroacyl-[acyl-carrier protein] <=> Acyl-[acyl-carrier protein]. Acyl-[acyl-carrier protein] + NADP+ <=> trans-2,3-Dehydroacyl-[acyl-carrier protein] + NADPH + H+ (R01404, EC 1.3.1.10). Catalysed by enoyl-[acyl-carrier protein] reductase I: GM160_07965.
* Hexadecanoyl-[acp] + Malonyl-[acyl-carrier protein] => 3-Oxostearoyl-[acp]. Hexadecanoyl-[acp] + Malonyl-[acyl-carrier protein] <=> 3-Oxostearoyl-[acp] + Acyl-carrier protein + CO2 (R07762, EC 2.3.1.179, 2.3.1.41). Catalysed by 3-oxoacyl-[acyl-carrier-protein] synthase I: fabB, GM160_05470; 3-oxoacyl-[acyl-carrier-protein] synthase II: fabF, GM160_05530.
* 3-Oxostearoyl-[acp] <=> (3R)-3-Hydroxyoctadecanoyl-[acyl-carrier protein]. 3-Oxostearoyl-[acp] + NADPH + H+ <=> (3R)-3-Hydroxyoctadecanoyl-[acyl-carrier protein] + NADP+ (R07763, EC 1.1.1.100). Catalysed by 3-oxoacyl-[acyl-carrier protein] reductase: fabG.
* (3R)-3-Hydroxyoctadecanoyl-[acyl-carrier protein] <=> (2E)-Octadecenoyl-[acp]. (3R)-3-Hydroxyoctadecanoyl-[acyl-carrier protein] <=> (2E)-Octadecenoyl-[acp] + H2O (R07764, EC 2.3.1.-, 4.2.1.-). Catalysed by 3-hydroxyacyl-[acyl-carrier-protein] dehydratase: GM160_05510, fabZ.
* (2E)-Octadecenoyl-[acp] <=> Octadecanoyl-[acyl-carrier protein]. (2E)-Octadecenoyl-[acp] + NADH + H+ <=> Octadecanoyl-[acyl-carrier protein] + NAD+ (R07765, EC 1.3.1.9). Catalysed by enoyl-[acyl-carrier protein] reductase I: GM160_07965.
* trans-Dec-2-enoyl-[acp] <=> cis-Dec-3-enoyl-[acp] (R07639, EC 5.3.3.14). Catalysed by 3-hydroxyacyl-[acyl-carrier protein] dehydratase / trans-2-decenoyl-[acyl-carrier protein] isomerase: fabA.
* Long-chain fatty acid => Long-chain acyl-CoA. ATP + Long-chain fatty acid + CoA <=> AMP + Diphosphate + Long-chain acyl-CoA (R00390, EC 6.2.1.3). Catalysed by long-chain-fatty-acid---CoA ligase: GM160_03620, GM160_07910.

Other genes on the map
* acpP (GM160_03430): acyl carrier protein [K02078]
* GM160_05525: acyl carrier protein [K02078]
* GM160_05535: acyl carrier protein [K02078]
* GM160_06220: acyl carrier protein [K02078]

The pathway described above: Fatty acid biosynthesis - Guyparkeria halophila
KEGG pathway ghl00061
Class: Metabolism > Lipid metabolism

Modules complete in this genome
* beta-Oxidation, acyl-CoA synthesis (M00086)
* Fatty acid biosynthesis, initiation (M00082)
* Fatty acid biosynthesis, elongation (M00083)
